Lysine degradation in Paramecium tetraurelia strain d4-2
Subsystem of Path2Models BMID000000140938, a genome-scale metabolic model of Paramecium tetraurelia strain d4-2. It holds 8 reactions and 19 genes.
The model assigns no subsystems; reactions are grouped by the KEGG pathway of their KEGG reaction, so a group may be only a fragment of its pathway. Arrows are two-way because the pipeline did not curate directions.

1. (S)-3-Hydroxybutanoyl-CoA hydro-lyase, EC 4.2.1.-, 4.2.1.116, 4.2.1.17, 4.2.1.55
   H2O + crotonoyl-CoA(4-) ⇌ (S)-3-hydroxybutanoyl-CoA(4-)  (intracellular)
   Genes: GSPATT00037598001

2. (S)-3-Hydroxybutanoyl-CoA:NAD+ oxidoreductase, EC 1.1.1.157, 1.1.1.211, 1.1.1.35
   H(+) + NADH(2-) + acetoacetyl-CoA(4-) ⇌ (S)-3-hydroxybutanoyl-CoA(4-) + NAD(+)  (intracellular)
   Genes: GSPATT00031585001 or GSPATT00024383001

3. 4-Trimethylammoniobutanal:NAD+ 1-oxidoreductase, EC 1.2.1.3, 1.2.1.47
   H2O + NAD(+) + 4-trimethylammoniobutanal ⇌ 2 H(+) + NADH(2-) + 4-(trimethylammonio)butanoate  (intracellular)
   Genes: GSPATT00002104001 or GSPATT00012439001

4. Butanoyl-CoA:(acceptor) 2,3-oxidoreductase, EC 1.3.1.44, 1.3.8.1, 1.3.99.2
   H(+) + NADH(2-) + crotonoyl-CoA(4-) ⇌ butanoyl-CoA + NAD(+)  (intracellular)
   Genes: GSPATT00008108001 or GSPATT00009871001 or GSPATT00012079001

5. Acetyl-CoA:acetyl-CoA C-acetyltransferase, EC 2.3.1.16, 2.3.1.9
   CoA + acetoacetyl-CoA(4-) ⇌ 2 acetyl-CoA(4-)  (intracellular)
   Genes: GSPATT00026070001

6. 2-Oxoadipate:lipoamde 2-oxidoreductase(decarboxylating and acceptor-succinylating), EC 1.2.4.2
   2 H(+) + 2-oxoadipate(2-) + Enzyme N6-(lipoyl)lysine ⇌ CO(2) + [Dihydrolipoyllysine-residue succinyltransferase] S-glutaryldihydrolipoyllysine  (intracellular)
   Genes: GSPATT00002118001 or GSPATT00004489001 or GSPATT00006583001 or GSPATT00022253001 or PTMB.81

7. Glutaryl-CoA:dihydrolipoamide S-succinyltransferase, EC 2.3.1.61
   dihydrolipoylprotein + glutaryl-CoA(5-) ⇌ CoA + [Dihydrolipoyllysine-residue succinyltransferase] S-glutaryldihydrolipoyllysine  (intracellular)
   Genes: GSPATT00019551001

8. Glutaryl-CoA:(acceptor) 2,3-oxidoreductase (decarboxylating), EC 1.3.8.6, 1.3.99.7
   CO(2) + crotonoyl-CoA(4-) + a reduced electron-transfer flavoprotein ⇌ Electron-transferring flavoprotein + glutaryl-CoA(5-)  (intracellular)
   Genes: GSPATT00008387001 or GSPATT00021665001 or GSPATT00023352001 or GSPATT00024907001

Genes: GSPATT00031585001, GSPATT00024383001, GSPATT00037598001, GSPATT00026070001, GSPATT00002118001, GSPATT00004489001, GSPATT00006583001, GSPATT00022253001, PTMB.81, GSPATT00008387001, GSPATT00021665001, GSPATT00023352001, GSPATT00024907001, GSPATT00002104001, GSPATT00012439001, GSPATT00019551001, GSPATT00008108001, GSPATT00009871001, GSPATT00012079001